EMBL GEMs Peptococcus niger DSM 20475: Glyoxylate and dicarboxylate metabolism
Organism: Peptococcus niger DSM 20475
3 reactions and 2 genes.
The model file names no subsystems; reactions are grouped by the subsystem or pathway that their identifiers have in BiGG, VMH, KEGG or MetaCyc, so a group may be only a fragment of its pathway.

reaction | equation | compartment | EC | gene rule | PMID
Glycolate oxidase | Glycolate + O2 => Glyoxylate + Hydrogen peroxide | cytosol | 1.1.3.15 | WP_091792033.1 or WP_091792304.1 | -
Glyoxylate oxidase | Glyoxylate + H2O + NAD+ => 2 H+ + NADH + Oxalate | cytosol | - | - | -
Serine-glyoxilate aminotransferase | Glyoxylate + L-Serine <=> Glycine + Hydroxypyruvate | cytosol | 2.6.1.45 | - | -

Genes: WP_091792033.1, WP_091792304.1